Glycine biosynthesis in Xanthomarina spongicola

Class: Amino-acid biosynthesis. Proteins placed by automatic annotation (unreviewed entries).

Sub-pathway: glycine from L-serine
Step 1 of 1: glycine hydroxymethyltransferase (EC 2.1.2.1). Genes: glyA (LX78_00899, A0A316DNB2)
  (6R)-5,10-methylene-5,6,7,8-tetrahydrofolate + glycine + H2O = (6S)-5,6,7,8-tetrahydrofolate + L-serine [RHEA:15481]
